Regulon: orange1.1g020026m.g targets
Species: Citrus sinensis
Database: PlantRegMap
Method: promoter scan with the factor's binding motif, no further support

Genes with the motif in their promoter (458):
orange1.1g040772m.g orange1.1g033208m.g orange1.1g041826m.g orange1.1g010394m.g orange1.1g037825m.g orange1.1g043742m.g orange1.1g017665m.g orange1.1g017643m.g orange1.1g044884m.g orange1.1g012495m.g orange1.1g039003m.g orange1.1g046770m.g orange1.1g010889m.g orange1.1g040475m.g orange1.1g035610m.g orange1.1g035999m.g orange1.1g045923m.g orange1.1g040936m.g orange1.1g035927m.g orange1.1g017700m.g orange1.1g046171m.g orange1.1g041786m.g orange1.1g046316m.g orange1.1g041619m.g orange1.1g020109m.g
orange1.1g039331m.g orange1.1g016497m.g orange1.1g024620m.g orange1.1g027072m.g orange1.1g017191m.g orange1.1g035879m.g orange1.1g038084m.g orange1.1g039043m.g orange1.1g044161m.g orange1.1g036655m.g orange1.1g035102m.g orange1.1g016333m.g orange1.1g046223m.g orange1.1g011702m.g orange1.1g042725m.g orange1.1g044599m.g orange1.1g022958m.g orange1.1g011866m.g orange1.1g044148m.g orange1.1g040509m.g orange1.1g045637m.g orange1.1g046295m.g orange1.1g005906m.g orange1.1g042793m.g orange1.1g044519m.g
orange1.1g020522m.g orange1.1g047141m.g orange1.1g005922m.g orange1.1g028299m.g orange1.1g031617m.g orange1.1g036325m.g orange1.1g025367m.g orange1.1g033992m.g orange1.1g046429m.g orange1.1g016387m.g orange1.1g037329m.g orange1.1g048247m.g orange1.1g037230m.g orange1.1g013096m.g orange1.1g040029m.g orange1.1g035808m.g orange1.1g007399m.g orange1.1g004518m.g orange1.1g008515m.g orange1.1g019824m.g orange1.1g001858m.g orange1.1g039840m.g orange1.1g038834m.g orange1.1g006989m.g orange1.1g036656m.g
orange1.1g033423m.g orange1.1g042755m.g orange1.1g027886m.g orange1.1g031829m.g orange1.1g028221m.g orange1.1g040039m.g orange1.1g022539m.g orange1.1g040551m.g orange1.1g009137m.g orange1.1g043484m.g orange1.1g000179m.g orange1.1g043137m.g orange1.1g040526m.g orange1.1g046601m.g orange1.1g046050m.g orange1.1g009846m.g orange1.1g040283m.g orange1.1g025092m.g orange1.1g011534m.g orange1.1g025343m.g orange1.1g041146m.g orange1.1g023770m.g orange1.1g047326m.g orange1.1g000120m.g orange1.1g012346m.g
orange1.1g042291m.g orange1.1g042515m.g orange1.1g030453m.g orange1.1g026421m.g orange1.1g025082m.g orange1.1g005321m.g orange1.1g046006m.g orange1.1g041833m.g orange1.1g040481m.g orange1.1g038775m.g orange1.1g019136m.g orange1.1g014375m.g orange1.1g041015m.g orange1.1g015994m.g orange1.1g009914m.g orange1.1g015743m.g orange1.1g019570m.g orange1.1g004355m.g orange1.1g037063m.g orange1.1g002652m.g orange1.1g028078m.g orange1.1g047733m.g orange1.1g026374m.g orange1.1g032972m.g orange1.1g046083m.g
orange1.1g008039m.g orange1.1g025815m.g orange1.1g033649m.g orange1.1g011598m.g orange1.1g039760m.g orange1.1g024230m.g orange1.1g041892m.g orange1.1g033250m.g orange1.1g006107m.g orange1.1g020949m.g orange1.1g034979m.g orange1.1g037771m.g orange1.1g036922m.g orange1.1g039550m.g orange1.1g016487m.g orange1.1g005851m.g orange1.1g043031m.g orange1.1g026446m.g orange1.1g012385m.g orange1.1g032187m.g orange1.1g010248m.g orange1.1g048251m.g orange1.1g037511m.g orange1.1g030685m.g orange1.1g024609m.g
orange1.1g037760m.g orange1.1g036153m.g orange1.1g045021m.g orange1.1g048300m.g orange1.1g028647m.g orange1.1g045315m.g orange1.1g043065m.g orange1.1g039040m.g orange1.1g023074m.g orange1.1g004919m.g orange1.1g010281m.g orange1.1g042224m.g orange1.1g032643m.g orange1.1g046820m.g orange1.1g007568m.g orange1.1g002603m.g orange1.1g016677m.g orange1.1g043464m.g orange1.1g046014m.g orange1.1g037807m.g orange1.1g045618m.g orange1.1g021881m.g orange1.1g012226m.g orange1.1g030387m.g orange1.1g038975m.g
orange1.1g008211m.g orange1.1g040744m.g orange1.1g021626m.g orange1.1g022144m.g orange1.1g012016m.g orange1.1g023572m.g orange1.1g029480m.g orange1.1g042390m.g orange1.1g036887m.g orange1.1g045735m.g orange1.1g047897m.g orange1.1g044655m.g orange1.1g042942m.g orange1.1g039909m.g orange1.1g007014m.g orange1.1g010881m.g orange1.1g048456m.g orange1.1g047433m.g orange1.1g011546m.g orange1.1g011835m.g orange1.1g045895m.g orange1.1g032680m.g orange1.1g045020m.g orange1.1g041119m.g orange1.1g022995m.g
orange1.1g032690m.g orange1.1g046777m.g orange1.1g019063m.g orange1.1g016474m.g orange1.1g026172m.g orange1.1g004772m.g orange1.1g015955m.g orange1.1g041134m.g orange1.1g019845m.g orange1.1g017102m.g orange1.1g034556m.g orange1.1g033198m.g orange1.1g046048m.g orange1.1g042841m.g orange1.1g014480m.g orange1.1g046837m.g orange1.1g032307m.g orange1.1g018056m.g orange1.1g045269m.g orange1.1g003153m.g orange1.1g014734m.g orange1.1g022798m.g orange1.1g026160m.g orange1.1g037121m.g orange1.1g047539m.g
orange1.1g012878m.g orange1.1g013535m.g orange1.1g025760m.g orange1.1g017824m.g orange1.1g046007m.g orange1.1g001804m.g orange1.1g034195m.g orange1.1g040022m.g orange1.1g044617m.g orange1.1g036458m.g orange1.1g047255m.g orange1.1g047603m.g orange1.1g003827m.g orange1.1g009960m.g orange1.1g045761m.g orange1.1g017449m.g orange1.1g047993m.g orange1.1g040591m.g orange1.1g041135m.g orange1.1g022279m.g orange1.1g023025m.g orange1.1g035734m.g orange1.1g029703m.g orange1.1g046738m.g orange1.1g011916m.g
orange1.1g044004m.g orange1.1g039775m.g orange1.1g025401m.g orange1.1g012142m.g orange1.1g044184m.g orange1.1g009558m.g orange1.1g007531m.g orange1.1g044660m.g orange1.1g043704m.g orange1.1g001632m.g orange1.1g012641m.g orange1.1g033540m.g orange1.1g029241m.g orange1.1g031859m.g orange1.1g022205m.g orange1.1g007015m.g orange1.1g037412m.g orange1.1g044647m.g orange1.1g038900m.g orange1.1g033062m.g orange1.1g042213m.g orange1.1g038576m.g orange1.1g034532m.g orange1.1g035724m.g orange1.1g044959m.g
orange1.1g012593m.g orange1.1g023360m.g orange1.1g045983m.g orange1.1g009772m.g orange1.1g007541m.g orange1.1g042492m.g orange1.1g044367m.g orange1.1g045159m.g orange1.1g013274m.g orange1.1g046078m.g orange1.1g039665m.g orange1.1g044280m.g orange1.1g046512m.g orange1.1g031878m.g orange1.1g017292m.g orange1.1g021437m.g orange1.1g043506m.g orange1.1g008942m.g orange1.1g023629m.g orange1.1g013681m.g orange1.1g033277m.g orange1.1g022283m.g orange1.1g001093m.g orange1.1g002130m.g orange1.1g004709m.g
orange1.1g032523m.g orange1.1g017563m.g orange1.1g041420m.g orange1.1g045943m.g orange1.1g024191m.g orange1.1g034780m.g orange1.1g007099m.g orange1.1g012595m.g orange1.1g035562m.g orange1.1g002015m.g orange1.1g045400m.g orange1.1g035907m.g orange1.1g023491m.g orange1.1g033580m.g orange1.1g031218m.g orange1.1g045014m.g orange1.1g008498m.g orange1.1g008308m.g orange1.1g034071m.g orange1.1g001663m.g orange1.1g011062m.g orange1.1g026428m.g orange1.1g036990m.g orange1.1g016023m.g orange1.1g017373m.g
orange1.1g039922m.g orange1.1g001354m.g orange1.1g043952m.g orange1.1g037275m.g orange1.1g025817m.g orange1.1g028096m.g orange1.1g009168m.g orange1.1g020964m.g orange1.1g040584m.g orange1.1g025865m.g orange1.1g016426m.g orange1.1g010969m.g orange1.1g018767m.g orange1.1g002385m.g orange1.1g033577m.g orange1.1g042247m.g orange1.1g021071m.g orange1.1g015992m.g orange1.1g013213m.g orange1.1g024284m.g orange1.1g028362m.g orange1.1g038508m.g orange1.1g045342m.g orange1.1g048120m.g orange1.1g029792m.g
orange1.1g034597m.g orange1.1g030475m.g orange1.1g032332m.g orange1.1g028535m.g orange1.1g047905m.g orange1.1g027010m.g orange1.1g004075m.g orange1.1g039152m.g orange1.1g037069m.g orange1.1g004642m.g orange1.1g033050m.g orange1.1g047502m.g orange1.1g042954m.g orange1.1g013143m.g orange1.1g031382m.g orange1.1g044266m.g orange1.1g028014m.g orange1.1g024029m.g orange1.1g043203m.g orange1.1g001656m.g orange1.1g045778m.g orange1.1g035440m.g orange1.1g000741m.g orange1.1g034248m.g orange1.1g018470m.g
orange1.1g016418m.g orange1.1g028456m.g orange1.1g019384m.g orange1.1g041032m.g orange1.1g037266m.g orange1.1g047166m.g orange1.1g022104m.g orange1.1g040988m.g orange1.1g021603m.g orange1.1g035351m.g orange1.1g044262m.g orange1.1g019644m.g orange1.1g008033m.g orange1.1g034317m.g orange1.1g007037m.g orange1.1g005968m.g orange1.1g005987m.g orange1.1g048502m.g orange1.1g017343m.g orange1.1g032059m.g orange1.1g032662m.g orange1.1g035513m.g orange1.1g046638m.g orange1.1g039516m.g orange1.1g040802m.g
orange1.1g013834m.g orange1.1g035322m.g orange1.1g020518m.g orange1.1g002110m.g orange1.1g038160m.g orange1.1g001799m.g orange1.1g035124m.g orange1.1g038149m.g orange1.1g047139m.g orange1.1g040849m.g orange1.1g024960m.g orange1.1g004928m.g orange1.1g003025m.g orange1.1g016585m.g orange1.1g012871m.g orange1.1g048772m.g orange1.1g047581m.g orange1.1g001053m.g orange1.1g003818m.g orange1.1g047881m.g orange1.1g036745m.g orange1.1g021171m.g orange1.1g023412m.g orange1.1g048154m.g orange1.1g043720m.g
orange1.1g018198m.g orange1.1g036003m.g orange1.1g033065m.g orange1.1g038365m.g orange1.1g033968m.g orange1.1g032301m.g orange1.1g023992m.g orange1.1g009233m.g orange1.1g036933m.g orange1.1g030787m.g orange1.1g041371m.g orange1.1g040118m.g orange1.1g046187m.g orange1.1g002655m.g orange1.1g041353m.g orange1.1g014562m.g orange1.1g029587m.g orange1.1g044777m.g orange1.1g047562m.g orange1.1g000635m.g orange1.1g009616m.g orange1.1g042834m.g orange1.1g047915m.g orange1.1g040978m.g orange1.1g013841m.g
orange1.1g046441m.g orange1.1g040498m.g orange1.1g003664m.g orange1.1g039031m.g orange1.1g005928m.g orange1.1g032877m.g orange1.1g023168m.g orange1.1g038622m.g
